# TRIUR3_11107 targets (part 2 of 2)

Organism: Triticum urartu
Source: PlantRegMap
Method: promoter scan with the factor's binding motif, no further support

Genes with the motif in their promoter, continued:
TRIUR3_06104, TRIUR3_20822, TRIUR3_18505, TRIUR3_26621, TRIUR3_24073, TRIUR3_28535, TRIUR3_16573, TRIUR3_01057, TRIUR3_25796, TRIUR3_27222, TRIUR3_23318, EPlTURG00000000704, TRIUR3_07387, TRIUR3_28933, TRIUR3_03375, TRIUR3_14474, TRIUR3_34295, TRIUR3_13393, TRIUR3_31548, TRIUR3_02931, TRIUR3_17670, TRIUR3_14184, TRIUR3_07783, TRIUR3_11931, TRIUR3_11469,
TRIUR3_20120, TRIUR3_34929, TRIUR3_00932, TRIUR3_15956, TRIUR3_32533, TRIUR3_14651, TRIUR3_21024, EPlTURG00000000282, TRIUR3_00174, TRIUR3_27321, TRIUR3_06600, EPlTURG00000002467, TRIUR3_34280, TRIUR3_20536, TRIUR3_17842, EPlTURG00000002376, EPlTURG00000000317, TRIUR3_15771, TRIUR3_34619, EPlTURG00000001024, TRIUR3_02040, TRIUR3_18651, TRIUR3_19279, TRIUR3_17239, TRIUR3_11834,
TRIUR3_16058, TRIUR3_34399, TRIUR3_09675, TRIUR3_26643, TRIUR3_26437, TRIUR3_24549, TRIUR3_02062, TRIUR3_26041, TRIUR3_09211, TRIUR3_10844, TRIUR3_05554, TRIUR3_02925, TRIUR3_01826, TRIUR3_04823, TRIUR3_01785, TRIUR3_17687, TRIUR3_03803, TRIUR3_32494, TRIUR3_25485, TRIUR3_27808, TRIUR3_13259, TRIUR3_00194, TRIUR3_20496, TRIUR3_02052, TRIUR3_15598,
TRIUR3_13302, TRIUR3_15308, TRIUR3_27074, TRIUR3_04728, TRIUR3_12694, TRIUR3_10281, TRIUR3_29235, TRIUR3_23790, TRIUR3_05367, TRIUR3_23923, TRIUR3_02188, TRIUR3_26171, EPlTURG00000002546, TRIUR3_16650, TRIUR3_16316, TRIUR3_26471, TRIUR3_09189, TRIUR3_34713, EPlTURG00000001069, TRIUR3_28087, TRIUR3_34841, TRIUR3_20788, TRIUR3_22421, TRIUR3_21204, TRIUR3_35470,
TRIUR3_33288, TRIUR3_25835, TRIUR3_09337, EPlTURG00000002017, TRIUR3_08129, TRIUR3_01515, TRIUR3_12911, TRIUR3_23327, TRIUR3_15581, EPlTURG00000000527, TRIUR3_17292, TRIUR3_01972, EPlTURG00000001263, TRIUR3_12636, TRIUR3_27141, TRIUR3_13652, TRIUR3_20190, TRIUR3_00170, TRIUR3_05578, TRIUR3_04573, TRIUR3_21249, EPlTURG00000000232, TRIUR3_28396, EPlTURG00000000123, TRIUR3_23981,
TRIUR3_25988, TRIUR3_34527, TRIUR3_02863, TRIUR3_01379, TRIUR3_13020, TRIUR3_21964, TRIUR3_25741, TRIUR3_07973, TRIUR3_16126, TRIUR3_07745, TRIUR3_10706, TRIUR3_33436, TRIUR3_33847, TRIUR3_33896, TRIUR3_18610, TRIUR3_04039, TRIUR3_19253, TRIUR3_32718, TRIUR3_11873, TRIUR3_24533, TRIUR3_21153, TRIUR3_24511, TRIUR3_26916, TRIUR3_35268, TRIUR3_22175,
TRIUR3_26558, TRIUR3_17406, TRIUR3_15288, TRIUR3_13713, TRIUR3_08932, TRIUR3_35045, EPlTURG00000000194, EPlTURG00000002537, TRIUR3_00695, TRIUR3_09452, EPlTURG00000000239, TRIUR3_18825, TRIUR3_13078, TRIUR3_09770, TRIUR3_02519, TRIUR3_31722, TRIUR3_10249, TRIUR3_23835, TRIUR3_10773, TRIUR3_14137, TRIUR3_26898, TRIUR3_15750, TRIUR3_09069, TRIUR3_30429, TRIUR3_03446,
TRIUR3_16451, TRIUR3_04127, TRIUR3_06609, TRIUR3_13653, TRIUR3_12073, TRIUR3_11902, TRIUR3_11778, TRIUR3_19662, TRIUR3_06184, TRIUR3_31676, TRIUR3_28779, TRIUR3_04397, TRIUR3_17034, TRIUR3_02076, TRIUR3_22540, TRIUR3_20022, TRIUR3_34903, TRIUR3_11486, TRIUR3_19899, TRIUR3_25303, TRIUR3_34928, TRIUR3_31009, TRIUR3_16623, TRIUR3_04874, TRIUR3_08778,
EPlTURG00000000244, TRIUR3_00488, TRIUR3_21308, TRIUR3_00681, TRIUR3_19222, TRIUR3_05935, TRIUR3_29600, TRIUR3_27938, TRIUR3_32978, TRIUR3_29010, TRIUR3_33257, EPlTURG00000001797, TRIUR3_24737, TRIUR3_30515, TRIUR3_07226, TRIUR3_32651, TRIUR3_13045, TRIUR3_06967, TRIUR3_18302, TRIUR3_23010, TRIUR3_08114, TRIUR3_02105, TRIUR3_25552, TRIUR3_19228, TRIUR3_32248,
TRIUR3_00428, EPlTURG00000001155, TRIUR3_21486, TRIUR3_28083, TRIUR3_25245, TRIUR3_19997, TRIUR3_13895, TRIUR3_24334, TRIUR3_00851, TRIUR3_32001, TRIUR3_22646, TRIUR3_11662, TRIUR3_25104, EPlTURG00000000238, TRIUR3_25149, TRIUR3_01011, TRIUR3_09193, TRIUR3_22330, EPlTURG00000000620, TRIUR3_28340, TRIUR3_15599, TRIUR3_29986, TRIUR3_00780, TRIUR3_34303, TRIUR3_30060,
TRIUR3_18297, TRIUR3_30801, EPlTURG00000002573, TRIUR3_05493, TRIUR3_32372, TRIUR3_13496, TRIUR3_14017, TRIUR3_29254, TRIUR3_34391, TRIUR3_04718, TRIUR3_08013, TRIUR3_24595, TRIUR3_22479, TRIUR3_31425, TRIUR3_01676, TRIUR3_10309, EPlTURG00000000344, TRIUR3_01938, TRIUR3_14809, TRIUR3_02635, TRIUR3_24799, TRIUR3_29625, TRIUR3_33105, TRIUR3_07062, TRIUR3_27988,
TRIUR3_24150, TRIUR3_15371, TRIUR3_31682, TRIUR3_32332, TRIUR3_31481, TRIUR3_10997, EPlTURG00000001287, TRIUR3_35457, EPlTURG00000002378, TRIUR3_19741, EPlTURG00000000332, EPlTURG00000000108, TRIUR3_26553, TRIUR3_22713, TRIUR3_33531, TRIUR3_25883, EPlTURG00000000777, TRIUR3_25009, TRIUR3_25544, TRIUR3_34860, TRIUR3_15139, TRIUR3_30701, TRIUR3_10905, TRIUR3_03977, TRIUR3_18405,
TRIUR3_08866, EPlTURG00000000212, TRIUR3_14399, TRIUR3_00236, TRIUR3_23246, TRIUR3_31601, TRIUR3_07565, EPlTURG00000001403, TRIUR3_00621, TRIUR3_13470, TRIUR3_22649, TRIUR3_18720, TRIUR3_12189, TRIUR3_13943, TRIUR3_18432, TRIUR3_07731, TRIUR3_18911, TRIUR3_02444, TRIUR3_10729, TRIUR3_10569, TRIUR3_33372, TRIUR3_15131, TRIUR3_04891, TRIUR3_26527, TRIUR3_01842,
TRIUR3_21696, TRIUR3_23240, TRIUR3_07981, TRIUR3_20386, TRIUR3_28350, TRIUR3_10203, TRIUR3_33993, TRIUR3_35335, TRIUR3_22621, TRIUR3_12351, TRIUR3_30262, TRIUR3_15201, TRIUR3_30156, TRIUR3_16583, TRIUR3_01704, TRIUR3_30772, TRIUR3_16185, TRIUR3_16341, EPlTURG00000001557, TRIUR3_18547, TRIUR3_12878, TRIUR3_27215, TRIUR3_18383, TRIUR3_25834, TRIUR3_28026,
TRIUR3_29462, TRIUR3_32843, TRIUR3_08319, TRIUR3_24940, TRIUR3_28939, TRIUR3_17137, TRIUR3_02454, TRIUR3_06959, TRIUR3_17558, TRIUR3_17522, TRIUR3_14500, TRIUR3_15551, TRIUR3_05739, TRIUR3_17851, TRIUR3_23263, TRIUR3_16702, TRIUR3_15570, TRIUR3_21033, TRIUR3_25425, TRIUR3_06616, EPlTURG00000000962, TRIUR3_31995, TRIUR3_09049, EPlTURG00000001031, EPlTURG00000000280,
TRIUR3_22817, TRIUR3_13586, TRIUR3_18561, EPlTURG00000000253, TRIUR3_09888, TRIUR3_24874, TRIUR3_25718, TRIUR3_01248, EPlTURG00000001868, TRIUR3_09127, TRIUR3_33663, TRIUR3_16227, TRIUR3_25746, TRIUR3_21963, TRIUR3_00341, TRIUR3_17437, TRIUR3_21801, TRIUR3_01229, TRIUR3_21351, TRIUR3_08118, TRIUR3_09002, TRIUR3_17547, EPlTURG00000000369, TRIUR3_16424, TRIUR3_10283,
TRIUR3_14235, TRIUR3_25106, TRIUR3_20656, TRIUR3_11034, TRIUR3_17054, TRIUR3_23823, TRIUR3_06979, TRIUR3_14274, TRIUR3_32078, TRIUR3_33512, TRIUR3_17064, TRIUR3_30222, TRIUR3_05808, TRIUR3_16784, TRIUR3_02990, TRIUR3_22019, TRIUR3_24389, TRIUR3_14324, TRIUR3_31141, TRIUR3_22615, TRIUR3_31627, TRIUR3_17022, TRIUR3_32209, TRIUR3_28111, TRIUR3_06689,
EPlTURG00000000314, TRIUR3_30124, TRIUR3_07844, TRIUR3_30737, TRIUR3_18805, TRIUR3_16677, TRIUR3_16946, TRIUR3_33526, TRIUR3_05286, TRIUR3_29357, EPlTURG00000001121, TRIUR3_14182, TRIUR3_13228, TRIUR3_24337, TRIUR3_15987, TRIUR3_34289, TRIUR3_08478, TRIUR3_12110, TRIUR3_29921, TRIUR3_11825, TRIUR3_16698, TRIUR3_06973, TRIUR3_30283, TRIUR3_01378, TRIUR3_32735,
TRIUR3_18272, TRIUR3_14417, TRIUR3_09166, TRIUR3_08572, TRIUR3_03622, TRIUR3_09183, TRIUR3_13425, TRIUR3_04405, TRIUR3_31701, TRIUR3_02542, TRIUR3_27168, TRIUR3_14387, TRIUR3_28609, TRIUR3_19882, TRIUR3_15427, EPlTURG00000002070, TRIUR3_28844, EPlTURG00000002262, TRIUR3_03988, TRIUR3_12692, TRIUR3_19483, TRIUR3_00646, TRIUR3_06533, TRIUR3_00698, TRIUR3_03621,
TRIUR3_06998, TRIUR3_13632, TRIUR3_14428, TRIUR3_06382, TRIUR3_03934, TRIUR3_17108, TRIUR3_13635, TRIUR3_03781, EPlTURG00000002155, TRIUR3_30759, TRIUR3_04308, TRIUR3_32900, TRIUR3_15391, TRIUR3_11311, TRIUR3_10279, TRIUR3_26921, TRIUR3_25947, TRIUR3_26726, TRIUR3_09124, TRIUR3_09794, TRIUR3_12514, TRIUR3_20880, TRIUR3_11208, TRIUR3_18767, TRIUR3_33090,
TRIUR3_26120, TRIUR3_33568, TRIUR3_08931, TRIUR3_19112, TRIUR3_23706, EPlTURG00000000778, TRIUR3_06559, TRIUR3_27204, EPlTURG00000002567, TRIUR3_34105, TRIUR3_00288, TRIUR3_02689, TRIUR3_09556, TRIUR3_02385, TRIUR3_30707, TRIUR3_09474, TRIUR3_25005, TRIUR3_12875, TRIUR3_13902, TRIUR3_27640, TRIUR3_04529, TRIUR3_23564, TRIUR3_02958, TRIUR3_02043, TRIUR3_29008,
TRIUR3_18656, TRIUR3_07631, EPlTURG00000000324, EPlTURG00000001342, TRIUR3_20655, TRIUR3_08032, TRIUR3_03985, TRIUR3_14520, TRIUR3_05122, TRIUR3_16262, TRIUR3_09359, TRIUR3_26112, TRIUR3_32453, TRIUR3_10776, TRIUR3_00297, TRIUR3_23355, TRIUR3_00987, TRIUR3_20570, TRIUR3_32309, TRIUR3_17786, TRIUR3_20170, TRIUR3_24299, TRIUR3_13591, TRIUR3_21052, TRIUR3_19586,
EPlTURG00000001118, EPlTURG00000001907, TRIUR3_20984, TRIUR3_05235, TRIUR3_07918, TRIUR3_26944, TRIUR3_16520, TRIUR3_29512, TRIUR3_15439, TRIUR3_15248, TRIUR3_07650, TRIUR3_27239, TRIUR3_04101, EPlTURG00000000045, EPlTURG00000000054, TRIUR3_15609, TRIUR3_05074, TRIUR3_31748, EPlTURG00000000260, TRIUR3_23053, EPlTURG00000002147, TRIUR3_12170, EPlTURG00000001718, TRIUR3_24042, TRIUR3_27600,
TRIUR3_19557, TRIUR3_25061, TRIUR3_33203, TRIUR3_15236, TRIUR3_28502, EPlTURG00000000988, TRIUR3_16663, TRIUR3_03545, TRIUR3_26194, TRIUR3_06900, TRIUR3_02505, TRIUR3_32510, TRIUR3_01004, TRIUR3_33535, EPlTURG00000002391, TRIUR3_24927, TRIUR3_00425, TRIUR3_31370, TRIUR3_13689, TRIUR3_32368, TRIUR3_34583, TRIUR3_07421, TRIUR3_27855, TRIUR3_16441, TRIUR3_33997,
TRIUR3_01305, TRIUR3_12467, TRIUR3_33990, TRIUR3_08777, TRIUR3_05433, TRIUR3_32174, TRIUR3_09853, TRIUR3_06665, TRIUR3_30969, TRIUR3_16257, TRIUR3_18706, TRIUR3_00434, TRIUR3_03255, TRIUR3_05733, TRIUR3_33851, TRIUR3_25365, TRIUR3_30023, TRIUR3_05615, TRIUR3_00286, TRIUR3_30084, TRIUR3_05356, TRIUR3_33982, TRIUR3_14908, EPlTURG00000001071, TRIUR3_10470,
TRIUR3_11008, TRIUR3_04157, TRIUR3_33466, TRIUR3_32003, TRIUR3_01132, TRIUR3_29839, TRIUR3_32468, EPlTURG00000000557, TRIUR3_17453, TRIUR3_10496, TRIUR3_31619, TRIUR3_03293, TRIUR3_22314, TRIUR3_27070, TRIUR3_05538, TRIUR3_03498, TRIUR3_18256, TRIUR3_23765, TRIUR3_18290, TRIUR3_31208, TRIUR3_08490, TRIUR3_14034, TRIUR3_05583, TRIUR3_05055, TRIUR3_18713,
TRIUR3_13190, TRIUR3_35239, TRIUR3_26860, TRIUR3_01578, TRIUR3_03749, TRIUR3_01856, TRIUR3_15122, TRIUR3_34162, TRIUR3_33825, TRIUR3_18109, TRIUR3_32624, TRIUR3_13579, TRIUR3_21111, EPlTURG00000001352, TRIUR3_11723, TRIUR3_27667, TRIUR3_05738, TRIUR3_15353, TRIUR3_09653, TRIUR3_10876, TRIUR3_01195, TRIUR3_02669, TRIUR3_34045, TRIUR3_16464, TRIUR3_12604,
TRIUR3_18274, TRIUR3_15893, TRIUR3_33394, TRIUR3_33629, TRIUR3_08380, TRIUR3_17524, TRIUR3_10011, TRIUR3_29724, TRIUR3_22259, TRIUR3_08846, TRIUR3_28621, TRIUR3_21862, TRIUR3_04412, EPlTURG00000001638, TRIUR3_31832, TRIUR3_17016, TRIUR3_30137, TRIUR3_25261, TRIUR3_24081, TRIUR3_24538, TRIUR3_30078, EPlTURG00000002622, TRIUR3_06028, TRIUR3_17510, TRIUR3_09943,
TRIUR3_29363, TRIUR3_27519, TRIUR3_15141, TRIUR3_01535, EPlTURG00000000535, TRIUR3_16256, TRIUR3_32606, TRIUR3_03140, TRIUR3_14008, EPlTURG00000001696, TRIUR3_11041, TRIUR3_26766, TRIUR3_03215, TRIUR3_30613, TRIUR3_15347, EPlTURG00000002555, TRIUR3_24244, TRIUR3_23675, TRIUR3_28915, TRIUR3_15886, TRIUR3_08762, TRIUR3_11426, TRIUR3_20703, TRIUR3_23367, TRIUR3_09198,
TRIUR3_33546, EPlTURG00000001346, TRIUR3_06224, TRIUR3_12479, EPlTURG00000000373, EPlTURG00000000487, TRIUR3_27156, TRIUR3_30959, TRIUR3_06655, TRIUR3_26906, TRIUR3_05266, TRIUR3_19254, TRIUR3_13995, TRIUR3_02725, TRIUR3_08030, TRIUR3_05515, TRIUR3_11724, TRIUR3_23795, TRIUR3_06473, TRIUR3_25298, TRIUR3_31282, TRIUR3_25274, TRIUR3_25635, TRIUR3_07613, TRIUR3_10471,
TRIUR3_01766, TRIUR3_28436, TRIUR3_19098, TRIUR3_31099, TRIUR3_12695, TRIUR3_27317, TRIUR3_24189, TRIUR3_20551, TRIUR3_22498, TRIUR3_33505, TRIUR3_33064, TRIUR3_05460, TRIUR3_30777, TRIUR3_08694, TRIUR3_23668, TRIUR3_31669, TRIUR3_25985, TRIUR3_06066, TRIUR3_01916, TRIUR3_02103, TRIUR3_16728, EPlTURG00000002018, TRIUR3_18741, TRIUR3_31576, TRIUR3_09101,
TRIUR3_21901, EPlTURG00000000949, TRIUR3_22604, TRIUR3_08621, EPlTURG00000000899, TRIUR3_01221, TRIUR3_20652, TRIUR3_13149, TRIUR3_19775, TRIUR3_17486, EPlTURG00000001023, TRIUR3_07640, TRIUR3_22434, TRIUR3_31064, TRIUR3_19046, TRIUR3_15642, TRIUR3_16469, TRIUR3_25171, TRIUR3_29586, TRIUR3_02160, TRIUR3_16750, TRIUR3_23454, TRIUR3_27570, TRIUR3_31332, TRIUR3_23375,
TRIUR3_07735, TRIUR3_33144, TRIUR3_24957, TRIUR3_28852, TRIUR3_22725, TRIUR3_22028, TRIUR3_14580, TRIUR3_28682, TRIUR3_17752, TRIUR3_24628, TRIUR3_32626, TRIUR3_22011, TRIUR3_28255, TRIUR3_02910, TRIUR3_19955, TRIUR3_19033, TRIUR3_21206, EPlTURG00000000591, TRIUR3_10147, TRIUR3_12581, TRIUR3_31143, TRIUR3_08598, TRIUR3_07505, TRIUR3_25153, EPlTURG00000001164,
TRIUR3_04303, TRIUR3_33820, TRIUR3_03579, EPlTURG00000001141, TRIUR3_14768, TRIUR3_21435, TRIUR3_02690, TRIUR3_25160, TRIUR3_27615, TRIUR3_22869, TRIUR3_31828, TRIUR3_12677, TRIUR3_23434, TRIUR3_31181, TRIUR3_26972, TRIUR3_01406, TRIUR3_11291, EPlTURG00000002289, TRIUR3_04182, TRIUR3_21243, TRIUR3_25430, TRIUR3_16895, TRIUR3_08786, TRIUR3_12567, TRIUR3_33994,
TRIUR3_34317, TRIUR3_11683, TRIUR3_05943, TRIUR3_11417, TRIUR3_32353, TRIUR3_15517, TRIUR3_29064, TRIUR3_21287, TRIUR3_19250, TRIUR3_11234, EPlTURG00000001036, TRIUR3_01381, TRIUR3_09033, TRIUR3_19794, TRIUR3_34220, TRIUR3_00954, TRIUR3_23126, TRIUR3_20702, TRIUR3_21691, TRIUR3_33240, TRIUR3_02078, TRIUR3_30909, TRIUR3_02812, TRIUR3_30740, TRIUR3_32659,
TRIUR3_19643, EPlTURG00000002098, TRIUR3_03960, TRIUR3_22672, TRIUR3_08426, TRIUR3_11339, TRIUR3_16361, TRIUR3_03371, TRIUR3_01976, TRIUR3_01563, TRIUR3_33497, TRIUR3_05892, TRIUR3_25773, TRIUR3_12774, TRIUR3_20299, TRIUR3_10566, TRIUR3_09512, TRIUR3_05113, TRIUR3_20779, TRIUR3_17302, TRIUR3_23253, TRIUR3_10477, TRIUR3_30140, TRIUR3_19210, TRIUR3_00439,
TRIUR3_22396, TRIUR3_21679, TRIUR3_13336, TRIUR3_20129, TRIUR3_20633, EPlTURG00000001890, TRIUR3_34901, TRIUR3_01238, EPlTURG00000002254, TRIUR3_24821, TRIUR3_09712, TRIUR3_32916, TRIUR3_02146, TRIUR3_05804, TRIUR3_25172, EPlTURG00000000044, TRIUR3_13498, TRIUR3_00557, TRIUR3_12807, TRIUR3_34004, TRIUR3_06693, TRIUR3_31006, TRIUR3_00455, TRIUR3_13188, EPlTURG00000002418,
TRIUR3_29751, TRIUR3_08228, TRIUR3_03606, TRIUR3_12733, TRIUR3_34047, TRIUR3_24274, TRIUR3_07111, TRIUR3_18440, TRIUR3_33437, TRIUR3_32283, TRIUR3_10813, TRIUR3_24420, TRIUR3_14427, EPlTURG00000002001, TRIUR3_14127, TRIUR3_07059, EPlTURG00000000707, TRIUR3_32303, TRIUR3_25243, TRIUR3_32678, TRIUR3_24913, TRIUR3_22619, TRIUR3_03502, TRIUR3_02939, TRIUR3_01991,
TRIUR3_09666, TRIUR3_07711, TRIUR3_12331, TRIUR3_24853, TRIUR3_10149, TRIUR3_17904, TRIUR3_17915, TRIUR3_00777, TRIUR3_09857, TRIUR3_17035, TRIUR3_35033, TRIUR3_06707, TRIUR3_21751, TRIUR3_06562, TRIUR3_24507, TRIUR3_28706, TRIUR3_09203, TRIUR3_08790, TRIUR3_21940, TRIUR3_27555, TRIUR3_09923, TRIUR3_22254, EPlTURG00000000674, TRIUR3_16319, EPlTURG00000002144,
TRIUR3_22423, TRIUR3_02942, TRIUR3_22620, TRIUR3_05535, TRIUR3_25837, TRIUR3_11348, TRIUR3_27202, TRIUR3_16181, TRIUR3_01512, TRIUR3_30899, TRIUR3_18828, TRIUR3_15063, EPlTURG00000001996, TRIUR3_11900, TRIUR3_05800, TRIUR3_05008, TRIUR3_19582, TRIUR3_29513, TRIUR3_07564, TRIUR3_21820, TRIUR3_18305, TRIUR3_34966, TRIUR3_10092, TRIUR3_04196, TRIUR3_30888,
TRIUR3_33022, TRIUR3_03455, TRIUR3_04705, TRIUR3_23154, TRIUR3_14038, TRIUR3_06722, TRIUR3_06536, TRIUR3_25338, TRIUR3_23928, TRIUR3_02490, TRIUR3_19716, TRIUR3_30456, TRIUR3_06313, EPlTURG00000000655, TRIUR3_15174, TRIUR3_19487, TRIUR3_12138, TRIUR3_31402, TRIUR3_30885, TRIUR3_09483, TRIUR3_15558, TRIUR3_29905, TRIUR3_28512, TRIUR3_05675, TRIUR3_10360,
TRIUR3_19070, TRIUR3_22337, TRIUR3_22538, TRIUR3_16776, TRIUR3_26515, TRIUR3_15128, TRIUR3_16265, TRIUR3_22169, TRIUR3_18642, TRIUR3_11772, TRIUR3_11344, TRIUR3_26550, TRIUR3_12646, TRIUR3_32454, TRIUR3_21177, TRIUR3_29945, EPlTURG00000002260, TRIUR3_10416, TRIUR3_05842, EPlTURG00000002002, TRIUR3_06663, TRIUR3_07491, TRIUR3_07110, TRIUR3_34529, EPlTURG00000001553,
TRIUR3_04750, TRIUR3_13644, TRIUR3_33652, TRIUR3_18166, TRIUR3_28850, TRIUR3_20777, TRIUR3_07972, TRIUR3_02785, EPlTURG00000001319, TRIUR3_12016, TRIUR3_27788, EPlTURG00000001358, TRIUR3_04138, TRIUR3_09159, TRIUR3_14200, TRIUR3_19120, TRIUR3_30877, TRIUR3_22802, TRIUR3_35142, TRIUR3_10001, EPlTURG00000001580, TRIUR3_06077, EPlTURG00000000007, TRIUR3_13265, TRIUR3_23073,
TRIUR3_30871, EPlTURG00000000558, TRIUR3_25443, TRIUR3_25944, EPlTURG00000000142, TRIUR3_24301, TRIUR3_33096, EPlTURG00000001933, TRIUR3_02575, TRIUR3_13709, TRIUR3_15649, TRIUR3_03266, TRIUR3_11864, TRIUR3_12788, TRIUR3_20267, EPlTURG00000002433, TRIUR3_05730, TRIUR3_14223, EPlTURG00000000876, TRIUR3_26592, TRIUR3_20089, TRIUR3_06617, TRIUR3_16121, TRIUR3_22518, TRIUR3_01880,
TRIUR3_08468, TRIUR3_16697, TRIUR3_11269, EPlTURG00000002125, TRIUR3_25961, TRIUR3_27941, TRIUR3_17955, TRIUR3_14411, TRIUR3_00075, TRIUR3_18729, TRIUR3_23684, TRIUR3_17496, TRIUR3_04456, TRIUR3_32371, TRIUR3_04961, TRIUR3_10518, TRIUR3_27716, TRIUR3_27476, TRIUR3_25576, TRIUR3_03205, TRIUR3_20360, TRIUR3_02898, TRIUR3_31993, TRIUR3_17739, TRIUR3_20759,
TRIUR3_14060, TRIUR3_25979, TRIUR3_34083, TRIUR3_01819, TRIUR3_15644, TRIUR3_03806, TRIUR3_12711, TRIUR3_08850, TRIUR3_15472, TRIUR3_06106, TRIUR3_07310, TRIUR3_04111, TRIUR3_34124, TRIUR3_18843, TRIUR3_10367, TRIUR3_25109, TRIUR3_02735, TRIUR3_13684, TRIUR3_18707, TRIUR3_25490, TRIUR3_21156, TRIUR3_32347, TRIUR3_34073, TRIUR3_05664, TRIUR3_28272,
TRIUR3_05258, TRIUR3_26487, TRIUR3_06507, EPlTURG00000001420, TRIUR3_10884, TRIUR3_06978, TRIUR3_14642, TRIUR3_03900, TRIUR3_05335, TRIUR3_02713, TRIUR3_01508, TRIUR3_18848, TRIUR3_12520, TRIUR3_08969, EPlTURG00000001336, TRIUR3_24740, TRIUR3_27888
